EMBL GEMs Thermobifida fusca YX: 4 hydroxyphenylacetate catabolism
Organism: Thermobifida fusca YX
7 reactions and 3 genes.
The model file names no subsystems; reactions are grouped by the subsystem or pathway that their identifiers have in BiGG, VMH, KEGG or MetaCyc, so a group may be only a fragment of its pathway.

1. 4 hydroxyphenylacetate 3 monooxygenase FADH2 (4HOXPACMOF), EC 1.14.14.9
   FADH2 + O2 + 4-Hydroxyphenylacetate -> FAD + H2O + 3-4-Dihydroxyphenylacetate  (cytosol)
   Genes: thiD [WP_011292673_1]

2. 3 4 dihydroxyphenylacetate 2 3 dioxygenase (DHPDO), EC 1.13.11.15
   O2 + 3-4-Dihydroxyphenylacetate -> H+ + 2-Hydroxy-5-carboxymethylmuconate-Semialdehyde  (cytosol)

3. 4 carboxy 2 hydroxymuconate 6 semialdehyde dehydrogenase (CMCMSAD), EC 1.2.1.60
   H2O + NAD+ + 2-Hydroxy-5-carboxymethylmuconate-Semialdehyde -> 2 H+ + NADH + 5-Carboxymethyl-2-hydroxymuconate  (cytosol)
   Genes: WP_011291902.1

4. 4 hydroxyphenylacetate 3 monooxygenase nadh (HPA3MO), EC 1.14.14.9
   H+ + NADH + O2 + 4-Hydroxyphenylacetate -> H2O + NAD+ + 3-4-Dihydroxyphenylacetate  (cytosol)
   Genes: thiD [WP_011292673_1]

5. 5 carboxy 2 oxohept 3 enedioate decarboxylation (OPTCCL)
   H+ + 5-Carboxy-2-oxohept-3-enedioate -> CO2 + 2-Hydroxyhepta-2-4-dienedioate  (cytosol)
   Genes: TFU_RS03100 [WP_011291068_1]

6. 2hh24dd hydratase (2HH24DDH)
   H2O + 2-Hydroxyhepta-2-4-dienedioate -> 4-Hydroxy-2-ketopimelate  (cytosol)

7. 4h2kpi Lyase (4H2KPILY), EC 4.1.2.52
   4-Hydroxy-2-ketopimelate -> Pyruvate + Succinic semialdehyde  (cytosol)